MapMan bin: Chromatin organisation > post-translational histone modification > histone lysine methylation > histone methylation reader activities
Species: Populus trichocarpa
Database: MapMan bin assignment (PLAZA 5.0)
Identifier: 12.3.3.9
Parent bin: Chromatin organisation > post-translational histone modification > histone lysine methylation
Child terms with annotated genes: Chromatin organisation > post-translational histone modification > histone lysine methylation > histone methylation reader activities > histone H3K9 methylation reader (AGDP1) (2); Chromatin organisation > post-translational histone modification > histone lysine methylation > histone methylation reader activities > histone H3K36 methylation reader (EML) (7)

Chromatin organisation > post-translational histone modification > histone lysine methylation > histone methylation reader activities > histone H3K9 methylation reader (AGDP1) (2):
- LOC18104007 (protein AGENET DOMAIN (AGD)-CONTAINING P1)
- LOC18098562 (protein AGENET DOMAIN (AGD)-CONTAINING P1)

Chromatin organisation > post-translational histone modification > histone lysine methylation > histone methylation reader activities > histone H3K36 methylation reader (EML) (7):
- LOC7461395 (protein EMSY-LIKE 3)
- LOC127903894 (protein EMSY-LIKE 3-like)
- LOC18106147 (protein EMSY-LIKE 2)
- LOC7483280 (protein EMSY-LIKE 3)
- LOC18100588 (protein EMSY-LIKE 1)
- LOC7489297 (protein EMSY-LIKE 3)
- LOC18094984 (protein EMSY-LIKE 3)
